One subsystem of AGORA2 Proteus vulgaris FDAARGOS 556, a genome-scale metabolic model of Proteus vulgaris FDAARGOS 556, version 2.01: 4 reactions and 3 genes.
Reactions are grouped by the subsystem they have in other AGORA2 strains.

1. Dimethylallyltranstransferase, EC 2.5.1.1
   Dimethylallyl diphosphate + Isopentenyl diphosphate -> Geranyl diphosphate + Diphosphate  (cytoplasm)
   Genes: Proteus_vulgaris_FDAARGOS_556__.RAST.CDS.226 and unknown gene and Proteus_vulgaris_FDAARGOS_556__.RAST.CDS.3720 and unknown gene
   Rhea 22411; KEGG R01658; MetaNetX MNXR97512

2. Geranyltranstransferase, EC 2.5.1.10
   Geranyl diphosphate + Isopentenyl diphosphate -> Farnesyl diphosphate + Diphosphate  (cytoplasm)
   Genes: Proteus_vulgaris_FDAARGOS_556__.RAST.CDS.226 and unknown gene and Proteus_vulgaris_FDAARGOS_556__.RAST.CDS.3720 and unknown gene
   Rhea 19364; KEGG R02003; MetaNetX MNXR99634

3. Farnesyltranstransferase, EC 2.5.1.29
   Farnesyl diphosphate + Isopentenyl diphosphate -> 2-trans,6-trans,10-trans-geranylgeranyl diphosphate(3-) + Diphosphate  (cytoplasm)
   Genes: Proteus_vulgaris_FDAARGOS_556__.RAST.CDS.3720
   MetaNetX MNXR55435

4. Farnesyltranstransferase (Trans, Trans, Cis-Geranylgeranyl Diphosphate-Generating), EC 2.5.1.-
   Farnesyl diphosphate + Isopentenyl diphosphate -> Diphosphate + trans,trans,cis-Geranylgeranyl diphosphate  (cytoplasm)
   Genes: Proteus_vulgaris_FDAARGOS_556__.RAST.CDS.2721
   MetaNetX MNXR99666

Subsystem: Cholesterol metabolism